DNA damage response > DNA damage sensing and signalling > DNA damage checkpoint activation > 9-1-1 DNA damage sensor complex
Vaccinium macrocarpon, MapMan bin assignment (PLAZA 5.0)

Identifier: 14.1.3.2
Parent bin: DNA damage response > DNA damage sensing and signalling > DNA damage checkpoint activation
Child terms with annotated genes: DNA damage response > DNA damage sensing and signalling > DNA damage checkpoint activation > 9-1-1 DNA damage sensor complex > component RAD9 (1); DNA damage response > DNA damage sensing and signalling > DNA damage checkpoint activation > 9-1-1 DNA damage sensor complex > component RAD1-LIKE (1); DNA damage response > DNA damage sensing and signalling > DNA damage checkpoint activation > 9-1-1 DNA damage sensor complex > component HUS1 (1)

DNA damage response > DNA damage sensing and signalling > DNA damage checkpoint activation > 9-1-1 DNA damage sensor complex > component RAD9 (1):
- vmacro19747

DNA damage response > DNA damage sensing and signalling > DNA damage checkpoint activation > 9-1-1 DNA damage sensor complex > component RAD1-LIKE (1):
- vmacro00308

DNA damage response > DNA damage sensing and signalling > DNA damage checkpoint activation > 9-1-1 DNA damage sensor complex > component HUS1 (1):
vmacro19011
